One subsystem of EMBL GEMs Ensifer sojae CCBAU 05684, a genome-scale metabolic model of Ensifer sojae CCBAU 05684: 14 reactions and 12 genes.
The model file names no subsystems; reactions are grouped by the subsystem or pathway that their identifiers have in BiGG, VMH, KEGG or MetaCyc, so a group may be only a fragment of its pathway.

1. Folate reductase, EC 1.5.1.3
   NADPH + Folate -> 7,8-Dihydrofolate + NADP+  (cytosol)
   Genes: WP_034851087.1

2. Glycolaldehyde dehydrogenase, EC 1.2.1.21
   Glycolaldehyde + H2O + NAD+ -> Glycolate + 2 H+ + NADH  (cytosol)
   Genes: WP_034855218.1

3. 2-amino-4-hydroxy-6-hydroxymethyldihydropteridine diphosphokinase
   ATP + 2 Amino 4 hydroxy 6 hydroxymethyl 7 8 dihydropteridine -> AMP + H+ + 2 Amino 4 hydroxy 6 hydroxymethyl 7 8 dihydropteridine diphosphate  (cytosol)
   Genes: WP_034857554.1

4. Dihydropteroate synthase, EC 2.5.1.15
   4-Aminobenzoate + 2 Amino 4 hydroxy 6 hydroxymethyl 7 8 dihydropteridine diphosphate -> Dihydropteroate + Diphosphate  (cytosol)

5. Methylenetetrahydrofolate dehydrogenase (NADP), EC 1.5.1.5
   5,10-Methylenetetrahydrofolate + NADP+ <-> 5,10-Methenyltetrahydrofolate + NADPH  (cytosol)
   Genes: WP_034851861.1

6. Methenyltetrahydrofolate cyclohydrolase, EC 3.5.4.9
   H2O + 5,10-Methenyltetrahydrofolate <-> 10-Formyltetrahydrofolate + H+  (cytosol)
   Genes: WP_034851557.1 or WP_034851861.1

7. Formyltetrahydrofolate deformylase, EC 3.5.1.10
   10-Formyltetrahydrofolate + H2O -> Formate + H+ + 5,6,7,8-Tetrahydrofolate  (cytosol)
   Genes: WP_034855883.1 or WP_034857875.1

8. Formate-tetrahydrofolate ligase, EC 6.3.4.3
   ATP + Formate + 5,6,7,8-Tetrahydrofolate -> 10-Formyltetrahydrofolate + ADP + Phosphate  (cytosol)
   Genes: WP_034851557.1

9. Tetrahydrofolate aminomethyltransferase, EC 2.1.2.10
   H2O + 5,10-Methenyltetrahydrofolate -> 5-Formyltetrahydrofolate + H+  (cytosol)
   Genes: WP_034854184.1

10. Aminomethyltransferase, EC 2.1.2.10
   5-Formyltetrahydrofolate + H+ -> H2O + 5,10-Methenyltetrahydrofolate  (cytosol)
   Genes: WP_034851339.1 or WP_034855093.1

11. 5 formethyltetrahydrofolate cyclo ligase, EC 6.3.3.2
   5-Formyltetrahydrofolate + ATP -> ADP + 5,10-Methenyltetrahydrofolate + Phosphate  (cytosol)
   Genes: WP_034855093.1

12. 5,10-methylenetetrahydrofolate reductase (NADH), EC 1.5.1.20
   2 H+ + 5,10-Methylenetetrahydrofolate + NADH -> 5-Methyltetrahydrofolate + NAD+  (cytosol)
   Genes: WP_050979911.1

13. 5,10-methylenetetrahydrofolate reductase (NADH), EC 1.5.1.20
   H+ + 5,10-Methylenetetrahydrofolate + NADH -> 5-Methyltetrahydrofolate + NAD+  (cytosol)
   Genes: WP_050979911.1

14. 5 10 methylenetetrahydrofolatereductase  NADPH, EC 1.5.1.20
   2 H+ + 5,10-Methylenetetrahydrofolate + NADPH -> 5-Methyltetrahydrofolate + NADP+  (cytosol)
   Genes: WP_034850718.1

Subsystem: Folate Metabolism